Organism: Musicola paradisiaca Ech703. Proteins placed by automatic annotation (unreviewed entries).

Sub-pathway: L-serine from 3-phospho-D-glycerate
Step 1 of 3: phosphoglycerate dehydrogenase (EC 1.1.1.95); 2-oxoglutarate reductase (EC 1.1.1.399). Genes: Dd703_0561 (C6C9C1)
  (2R)-3-phosphoglycerate + NAD(+) = 3-phosphooxypyruvate + NADH + H(+) [RHEA:12641]
  (R)-2-hydroxyglutarate + NAD(+) = 2-oxoglutarate + NADH + H(+) [RHEA:49612]
Step 2 of 3: phosphoserine transaminase (EC 2.6.1.52). Genes: serC (Dd703_2240, C6C7T5)
  O-phospho-L-serine + 2-oxoglutarate = 3-phosphooxypyruvate + L-glutamate [RHEA:14329]
  4-(phosphooxy)-L-threonine + 2-oxoglutarate = (R)-3-hydroxy-2-oxo-4-phosphooxybutanoate + L-glutamate [RHEA:16573]
Step 3 of 3: phosphoserine phosphatase (EC 3.1.3.3). Genes: Dd703_3469 (C6C3D1)
  O-phospho-D-serine + H2O = D-serine + phosphate [RHEA:24873]
  O-phospho-L-serine + H2O = L-serine + phosphate [RHEA:21208]

Pathway: L-serine biosynthesis (amino-acid biosynthesis) in Musicola paradisiaca Ech703.
